NAD(+) biosynthesis in Jaapia argillacea MUCL 33604

Class: Cofactor biosynthesis. Proteins placed by automatic annotation (unreviewed entries).

Sub-pathway: nicotinate D-ribonucleotide from nicotinate
Step 1 of 1: nicotinate phosphoribosyltransferase (EC 6.3.4.21). Genes: JAAARDRAFT_28022 (A0A067QBP7)
  5-phospho-alpha-D-ribose 1-diphosphate + nicotinate + ATP + H2O = nicotinate beta-D-ribonucleotide + ADP + phosphate + diphosphate [RHEA:36163]

Sub-pathway: quinolinate from L-kynurenine
Step 1 of 3: kynurenine 3-monooxygenase (EC 1.14.13.9). Genes: BNA4 (JAAARDRAFT_31708, A0A067QDQ7)
  L-kynurenine + NADPH + O2 + H(+) = 3-hydroxy-L-kynurenine + NADP(+) + H2O [RHEA:20545]
Step 2 of 3: kynureninase (EC 3.7.1.3). Genes: BNA5 (JAAARDRAFT_172871, A0A067QB46)
  L-kynurenine + H2O = anthranilate + L-alanine + H(+) [RHEA:16813]
  3-hydroxy-L-kynurenine + H2O = 3-hydroxyanthranilate + L-alanine + H(+) [RHEA:25143]
Step 3 of 3: 3-hydroxyanthranilate 3,4-dioxygenase (EC 1.13.11.6). Genes: BNA1 (JAAARDRAFT_37505, A0A067PL20)
  3-hydroxyanthranilate + O2 = (2Z,4Z)-2-amino-3-carboxymuconate 6-semialdehyde [RHEA:17953]

Sub-pathway: nicotinate D-ribonucleotide from quinolinate
Step 1 of 1: nicotinate-nucleotide diphosphorylase (carboxylating) (EC 2.4.2.19). Genes: JAAARDRAFT_27937 (A0A067QNU2)
  nicotinate beta-D-ribonucleotide + CO2 + diphosphate = quinolinate + 5-phospho-alpha-D-ribose 1-diphosphate + 2 H(+) [RHEA:12733]

Sub-pathway: deamido-NAD(+) from nicotinate D-ribonucleotide
Step 1 of 1: nicotinate-nucleotide adenylyltransferase (EC 2.7.7.18); nicotinamide-nucleotide adenylyltransferase (EC 2.7.7.1). Genes: JAAARDRAFT_181249 (A0A067PK21)
  nicotinate beta-D-ribonucleotide + ATP + H(+) = deamido-NAD(+) + diphosphate [RHEA:22860]
  beta-nicotinamide D-ribonucleotide + ATP + H(+) = diphosphate + NAD(+) [RHEA:21360]

Sub-pathway: NAD(+) from deamido-NAD(+) (L-Gln route)
Step 1 of 1: NAD(+) synthase (glutamine-hydrolyzing) (EC 6.3.5.1). Genes: JAAARDRAFT_41517 (A0A067PJ51)
  deamido-NAD(+) + L-glutamine + ATP + H2O = L-glutamate + AMP + diphosphate + NAD(+) + H(+) [RHEA:24384]
